Carbohydrate-active enzymes of one genome, by CAZy family (locus or protein name [GenBank protein]).
Glycoside Hydrolases (GH) in 7 proteins; GlycosylTransferases (GT) in 15 proteins; Carbohydrate Esterases (CE) in 5 proteins; Auxiliary Activitys (AA) in 1 proteins; Carbohydrate-Binding Modules (CBM) in 6 proteins

GH3 (1): SporoP33_05770 [ARD47778.1]
GH13 (1): SporoP33_13215 [ARD49101.1]
GH18 (1): SporoP33_09445 [ARD48427.1]
GH73 (2): SporoP33_12550 [ARD48979.1]; SporoP33_12170 [ARD48908.1]
GHnc (1): SporoP33_00700 [ARD46900.1]
GT2 (2): SporoP33_09435 [ARD48425.1]; SporoP33_06340 [ARD47879.1]
GT4 (3): SporoP33_15215 [ARD49470.1]; SporoP33_05630 [ARD47753.1]; SporoP33_12615 [ARD48992.1]
GT26 (1): SporoP33_11740 [ARD48828.1]
GT28 (1): SporoP33_00905 [ARD46937.1]
GT51 (4): SporoP33_03715 [ARD47426.1]; SporoP33_04195 [ARD47515.1]; SporoP33_02460 [ARD47222.1]; SporoP33_11255 [ARD48743.1]
GT119 (3): SporoP33_13850 [ARD49215.1]; SporoP33_13630 [ARD49174.1]; SporoP33_07175 [ARD48024.1]
GTnc (1): SporoP33_11135 [ARD48721.1]
CE4 (5): SporoP33_12755 [ARD49016.1]; SporoP33_09425 [ARD48423.1]; SporoP33_04145 [ARD49624.1]; SporoP33_02080 [ARD47150.1]; SporoP33_05305 [ARD47696.1]
AA10+CBM5 (1): SporoP33_09555 [ARD48446.1]
CBM48 (1): SporoP33_12185 [ARD48911.1]
CBM50 (3): SporoP33_12635 [ARD48996.1]; SporoP33_01365 [ARD47021.1]; SporoP33_12415 [ARD48953.1]
CBM50+CBM50+GH18 (1): SporoP33_02950 [ARD47314.1]

The entry described above is Sporosarcina sp. P33.